Hydrogen sulfide biosynthesis in Nitrosopumilus ureiphilus

Class: Sulfur metabolism. Proteins placed by automatic annotation (unreviewed entries).

Sub-pathway: sulfite from sulfate
Step 1 of 3: sulfate adenylyltransferase (EC 2.7.7.4). Genes: sat (C5F50_00250, A0A7D5M3Z4)
  sulfate + ATP + H(+) = adenosine 5'-phosphosulfate + diphosphate [RHEA:18133]
Step 2 of 3: adenylyl-sulfate kinase (EC 2.7.1.25). Genes: cysC (C5F50_00125, A0A7D5M430)
  adenosine 5'-phosphosulfate + ATP = 3'-phosphoadenylyl sulfate + ADP + H(+) [RHEA:24152]
